Organism: Beta vulgaris
Source: MapMan bin assignment (PLAZA 5.0)

Genes assigned to this bin (1):
- EL10Ac8g19239

MapMan bin: Nucleotide metabolism > purines > ribonucleotide (RN) anabolism > aminoimidazole RN carboxylase
Identifier: 6.1.1.6
Parent bin: Nucleotide metabolism > purines > ribonucleotide (RN) anabolism
